Organism: Panthera leo. Proteins placed by automatic annotation (unreviewed entries).

Member: N-acylneuraminate cytidylyltransferase (EC 2.7.7.43). Genes: CMAS (A0A8C8XD05)
  an N-acylneuraminate + CTP = a CMP-N-acyl-beta-neuraminate + diphosphate [RHEA:11344]
Member: CMP-N-acetylneuraminate monooxygenase (EC 1.14.18.2). Genes: LOC122219490 (A0A8C8YD71)
  CMP-N-acetyl-beta-neuraminate + 2 Fe(II)-[cytochrome b5] + O2 + 2 H(+) = CMP-N-glycoloyl-beta-neuraminate + 2 Fe(III)-[cytochrome b5] + H2O [RHEA:16145]

Pathway: N-acetylneuraminate metabolism (amino-sugar metabolism) in Panthera leo.
